Organism: Pseudogulbenkiania ferrooxidans 2002. Proteins placed by automatic annotation (unreviewed entries).

Sub-pathway: L-histidine from 5-phospho-alpha-D-ribose 1-diphosphate
Step 1 of 9: ATP phosphoribosyltransferase (EC 2.4.2.17). Genes: hisG (FuraDRAFT_0095, B9YYB0)
  1-(5-phospho-beta-D-ribosyl)-ATP + diphosphate = 5-phospho-alpha-D-ribose 1-diphosphate + ATP [RHEA:18473]
Step 2 of 9: phosphoribosyl-ATP diphosphatase (EC 3.6.1.31). Genes: hisE (FuraDRAFT_0103, B9YYB8)
  1-(5-phospho-beta-D-ribosyl)-ATP + H2O = 1-(5-phospho-beta-D-ribosyl)-5'-AMP + diphosphate + H(+) [RHEA:22828]
Step 3 of 9: phosphoribosyl-AMP cyclohydrolase (EC 3.5.4.19); phosphoribosyl-ATP diphosphatase (EC 3.6.1.31). Genes: hisI (FuraDRAFT_0102, B9YYB7)
  1-(5-phospho-beta-D-ribosyl)-5'-AMP + H2O = 1-(5-phospho-beta-D-ribosyl)-5-[(5-phospho-beta-D-ribosylamino)methylideneamino]imidazole-4-carboxamide [RHEA:20049]
  1-(5-phospho-beta-D-ribosyl)-ATP + H2O = 1-(5-phospho-beta-D-ribosyl)-5'-AMP + diphosphate + H(+) [RHEA:22828]
Step 4 of 9: 1-(5-phosphoribosyl)-5-[(5-phosphoribosylamino)methylideneamino]imidazole-4-carboxamide isomerase (EC 5.3.1.16). Genes: hisA (FuraDRAFT_0100, B9YYB5)
  1-(5-phospho-beta-D-ribosyl)-5-[(5-phospho-beta-D-ribosylamino)methylideneamino]imidazole-4-carboxamide = 5-[(5-phospho-1-deoxy-D-ribulos-1-ylimino)methylamino]-1-(5-phospho-beta-D-ribosyl)imidazole-4-carboxamide [RHEA:15469]
Step 5 of 9: imidazole glycerol-phosphate synthase (EC 4.3.2.10). Genes: hisF (FuraDRAFT_0101, B9YYB6)
  5-[(5-phospho-1-deoxy-D-ribulos-1-ylimino)methylamino]-1-(5-phospho-beta-D-ribosyl)imidazole-4-carboxamide + L-glutamine = D-erythro-1-(imidazol-4-yl)glycerol 3-phosphate + 5-amino-1-(5-phospho-beta-D-ribosyl)imidazole-4-carboxamide + L-glutamate + H(+) [RHEA:24793]
Step 5 of 9: imidazole glycerol-phosphate synthase (EC 4.3.2.10); glutaminase (EC 3.5.1.2). Genes: hisH (FuraDRAFT_0099, B9YYB4)
  5-[(5-phospho-1-deoxy-D-ribulos-1-ylimino)methylamino]-1-(5-phospho-beta-D-ribosyl)imidazole-4-carboxamide + L-glutamine = D-erythro-1-(imidazol-4-yl)glycerol 3-phosphate + 5-amino-1-(5-phospho-beta-D-ribosyl)imidazole-4-carboxamide + L-glutamate + H(+) [RHEA:24793]
  L-glutamine + H2O = L-glutamate + NH4(+) [RHEA:15889]
Step 6 of 9: imidazoleglycerol-phosphate dehydratase (EC 4.2.1.19). Genes: hisB (FuraDRAFT_0098, B9YYB3)
  D-erythro-1-(imidazol-4-yl)glycerol 3-phosphate = 3-(imidazol-4-yl)-2-oxopropyl phosphate + H2O [RHEA:11040]
Step 7 of 9: histidinol-phosphate transaminase (EC 2.6.1.9). Genes: hisC (FuraDRAFT_0097, B9YYB2), hisC (FuraDRAFT_0168, B9YYI3)
  L-histidinol phosphate + 2-oxoglutarate = 3-(imidazol-4-yl)-2-oxopropyl phosphate + L-glutamate [RHEA:23744]
Step 9 of 9: histidinol dehydrogenase (EC 1.1.1.23). Genes: hisD (FuraDRAFT_0096, B9YYB1)
  L-histidinol + 2 NAD(+) + H2O = L-histidine + 2 NADH + 3 H(+) [RHEA:20641]

Not placed at a step:
Other members. Genes: hisZ (FuraDRAFT_3063, B9Z696)

Pathway: L-histidine biosynthesis (amino-acid biosynthesis) in Pseudogulbenkiania ferrooxidans 2002.
